Clusters of the STRING functional association network
Organism: Streptomyces niveus
Each line gives the genes, then the name.

AQU67724.1, AQU67725.1, AQU67726.1, AQU67727.1, AQU67808.1, AQU67809.1, AQU67810.1, AQU67811.1, AQU69435.1, AQU69453.1, BBN63_30440 -> The UbiC transcription regulator-associated (UTRA) domain is a conserved ligand-binding domain that has a similar fold to PUBMED:12757941. It is believed to modulate activity of bacterial transcription factors in response to binding small molecules.
AQU67724.1, AQU67811.1, AQU69435.1, AQU69453.1, BBN63_30440 -> The UbiC transcription regulator-associated (UTRA) domain is a conserved ligand-binding domain that has a similar fold to PUBMED:12757941. It is believed to modulate activity of bacterial transcription factors in response to binding small molecules.
AQU66735.1, AQU66736.1, AQU66737.1, AQU66738.1, AQU66739.1, AQU66740.1 -> Mixed, incl. UbiC transcription regulator-associated, and Cupin domain
AQU64922.1, argB, AQU65322.1, AQU70662.1, AQU65738.1, AQU66022.1, arcA, BBN63_10685, AQU66705.1, AQU66799.1, AQU66895.1, AQU70882.1, AQU67210.1, AQU67284.1, pat, AQU67709.1, AQU67789.1, AQU69170.1, AQU69171.1, AQU69172.1, AQU69173.1, hisD, hisC, hisB, hisH, priA, AQU69179.1, hisF, hisI, AQU69320.1, argC, argJ, argB-2, argD, argR, argG, argH, hisE, hisG -> Arginine biosynthesis, and Histidine biosynthetic process
AQU68005.1, AQU68006.1, AQU68008.1, AQU68009.1, AQU68010.1, AQU68011.1 -> Mixed, incl. RpiR-like, SIS domain, and MerR transcriptional regulator
AQU64922.1, argB, AQU65322.1, AQU70662.1, AQU65738.1, AQU66022.1, arcA, AQU66705.1, AQU66799.1, AQU66895.1, AQU70882.1, AQU67210.1, AQU67709.1, AQU67789.1, argC, argJ, argB-2, argD, argR, argG, argH -> Arginine biosynthesis, and Asparagine synthase
AQU67935.1, AQU67936.1, AQU67937.1, AQU67938.1, AQU68030.1 -> Mixed, incl. Choline/ethanolamine kinase, and Haloacid dehalogenase-like hydrolase
argB, AQU65322.1, AQU70662.1, AQU65738.1, AQU66022.1, arcA, AQU66895.1, argC, argJ, argB-2, argD, argR, argG, argH -> Arginine biosynthetic process, and Ureohydrolase
AQU68275.1, AQU68276.1, AQU68277.1, AQU71090.1, AQU68279.1 -> Mixed, incl. MaoC like domain, and Oxalate metabolic process
AQU65269.1, AQU65441.1, AQU65442.1, AQU67854.1, AQU67855.1, AQU70413.1, AQU70414.1, AQU70415.1 -> Mixed, incl. Oxidoreductase Oye-like, and Antitoxin Rv0909/MT0933
AQU69010.1, AQU69011.1, AQU71227.1, AQU69012.1, AQU69013.1 -> Mixed, incl. Cobaltochelatase activity, and Beta-hexosaminidase-like, domain 2
argC, argJ, argB-2, argD, argR, argG, argH -> Arginine biosynthesis
AQU65344.1, AQU65345.1, AQU65346.1, AQU65363.1, BBN63_04620, AQU66100.1, AQU66101.1, AQU66102.1, AQU66103.1, AQU66954.1, AQU66955.1, AQU66957.1, AQU70869.1, AQU66959.1, AQU66960.1, AQU66961.1, AQU66962.1, AQU66963.1, tsaD, AQU70870.1, AQU66965.1, AQU66966.1, AQU66967.1, AQU66968.1, AQU66969.1, AQU70871.1, AQU66972.1, AQU66973.1, AQU70872.1, AQU67673.1, AQU67674.1, AQU67675.1, AQU67676.1, AQU67677.1, AQU70974.1, AQU67781.1, AQU67782.1, AQU69593.1, AQU69594.1, AQU69595.1, AQU69596.1, AQU71308.1, AQU69597.1, AQU69598.1 -> Mixed, incl. YCII-related domain, and Sigma-70, region 4
AQU65363.1, AQU66100.1, AQU66101.1, AQU66102.1, AQU66103.1, AQU67673.1, AQU67674.1, AQU67675.1, AQU67676.1, AQU67677.1, AQU70974.1, AQU67781.1, AQU67782.1, AQU69593.1, AQU69594.1, AQU69595.1, AQU69596.1, AQU71308.1, AQU69597.1, AQU69598.1 -> Mixed, incl. YCII-related domain, and Sigma-70, region 4
AQU65363.1, AQU66100.1, AQU66101.1, AQU66102.1, AQU66103.1, AQU67781.1, AQU67782.1, AQU69593.1, AQU69594.1, AQU69595.1 -> YCII-related domain, and Sigma-70, region 4
AQU67781.1, AQU67782.1, AQU69593.1, AQU69594.1, AQU69595.1 -> YCII-related domain, and Domain of unknown function DUF6596
AQU67673.1, AQU67674.1, AQU67675.1, AQU67676.1, AQU67677.1, AQU70974.1 -> Mixed, incl. Domain of unknown function DUF6596, and YCII-related
BBN63_04620, AQU66954.1, AQU66955.1, AQU66957.1, AQU70869.1, AQU66959.1, AQU66960.1, AQU66961.1, AQU66962.1, AQU66963.1, tsaD, AQU70870.1, AQU66965.1, AQU66966.1, AQU66967.1, AQU66968.1, AQU66969.1, AQU70871.1, AQU66972.1, AQU66973.1, AQU70872.1 -> Mostly uncharacterized, incl. tRNA threonylcarbamoyladenosine modification, and N-terminal protein amino acid acetylation
BBN63_04620, AQU66959.1, AQU66960.1, AQU66961.1, AQU66962.1, AQU66963.1, tsaD, AQU70870.1, AQU66965.1, AQU66966.1, AQU66968.1 -> Mixed, incl. tRNA threonylcarbamoyladenosine modification, and N-terminal protein amino acid acetylation
AQU66963.1, tsaD, AQU70870.1, AQU66965.1, AQU66968.1 -> tRNA threonylcarbamoyladenosine modification, and N-terminal protein amino acid acetylation
AQU66967.1, AQU66969.1, AQU70871.1, AQU66972.1, AQU66973.1, AQU70872.1 -> Mixed, incl. Arsenate ion transmembrane transport, and Alpha/beta hydrolase fold
AQU71038.1, AQU68012.1, AQU68013.1, AQU68014.1, AQU68015.1, AQU68016.1, AQU68017.1, AQU68018.1, AQU71039.1, AQU71276.1, AQU69336.1, AQU69337.1, AQU69338.1, AQU69341.1, AQU69342.1, AQU69343.1, AQU69344.1, AQU69345.1, AQU69346.1 -> Mostly uncharacterized, incl. Alkaline shock protein Asp23, and Uncharacterised MFS-type transporter YbfB
AQU71276.1, AQU69336.1, AQU69337.1, AQU69338.1, AQU69341.1, AQU69342.1, AQU69343.1, AQU69344.1, AQU69345.1, AQU69346.1 -> Mixed, incl. Alkaline shock protein Asp23, and ABC-transporter extension domain
AQU69342.1, AQU69343.1, AQU69344.1, AQU69345.1, AQU69346.1 -> Mixed, incl. Alkaline shock protein Asp23
AQU68013.1, AQU68014.1, AQU68015.1, AQU68016.1, AQU68017.1, AQU68018.1, AQU71039.1 -> Mixed, incl. Asp23 family, cell envelope-related function, and Sigma-70, region 4
AQU66140.1, AQU70733.1, AQU67055.1, AQU67056.1, htpX-2, BBN63_14285, AQU67307.1, AQU67844.1, AQU67845.1, AQU71006.1, AQU67846.1, AQU71007.1, AQU67856.1, AQU67857.1 -> Mixed, incl. Fluoride transmembrane transport, and YdhG-like domain
AQU67844.1, AQU67845.1, AQU71006.1, AQU67846.1, AQU71007.1 -> Fluoride transmembrane transport, and Zincin-like metallopeptidase
AQU66140.1, AQU70733.1, BBN63_14285, AQU67856.1, AQU67857.1 -> Mixed, incl. YdhG-like domain, and Chloride transport
AQU65460.1, AQU65461.1, AQU65462.1, AQU65463.1, AQU66156.1, AQU66157.1, AQU66476.1, AQU67266.1, AQU70908.1, AQU67267.1, AQU67268.1, AQU67269.1, AQU67270.1, AQU70927.1, AQU67401.1, AQU67402.1, AQU68297.1, AQU71228.1, AQU69028.1, BBN63_25615, AQU69055.1, AQU69353.1, AQU69354.1, AQU69355.1, AQU69436.1, AQU69437.1, AQU69438.1, AQU69439.1, AQU70102.1, AQU70103.1, AQU71391.1, AQU71392.1, AQU71393.1 -> Mixed, incl. Activator, and Two-component system
AQU65460.1, AQU65461.1, AQU65462.1, AQU65463.1, AQU66156.1, AQU66157.1, AQU66476.1, AQU67266.1, AQU70908.1, AQU67267.1, AQU67268.1, AQU67269.1, AQU67270.1, AQU71228.1, AQU69028.1, AQU69353.1, AQU69354.1, AQU69355.1, AQU69436.1, AQU69437.1, AQU69438.1, AQU69439.1, AQU70102.1, AQU70103.1, AQU71391.1, AQU71392.1, AQU71393.1 -> Mostly uncharacterized, incl. Activator, and Single cache domain 3
AQU65460.1, AQU65461.1, AQU65462.1, AQU65463.1, AQU71228.1, AQU69028.1, AQU69353.1, AQU69354.1, AQU69355.1, AQU70102.1, AQU70103.1, AQU71391.1, AQU71392.1, AQU71393.1 -> Mixed, incl. Sodium/solute symporter, and Protein of unknown function DUF485
AQU65460.1, AQU65461.1, AQU65462.1, AQU65463.1, AQU69353.1, AQU69354.1, AQU69355.1 -> Mixed, incl. Sodium/solute symporter, and Protein of unknown function DUF485
AQU70102.1, AQU70103.1, AQU71391.1, AQU71392.1, AQU71393.1 -> Mixed, incl. Calcineurin-like phosphoesterase superfamily domain, and Aldo-keto reductase (NADP) activity
AQU66156.1, AQU66157.1, AQU66476.1, AQU67266.1, AQU70908.1, AQU67267.1, AQU67268.1, AQU67269.1, AQU67270.1, AQU69436.1, AQU69437.1, AQU69438.1, AQU69439.1 -> Mixed, incl. Activator, and Single cache domain 3
AQU67267.1, AQU67268.1, AQU67269.1, AQU69437.1, AQU69438.1, AQU69439.1 -> Bordetella uptake gene, and Protein of unknown function DUF1468
AQU70927.1, AQU67401.1, AQU67402.1, BBN63_25615, AQU69055.1 -> Exonuclease domain in DNA-polymerase alpha and epsilon chain, ribonuclease T and other exonucleases, and AAA domain
AQU64922.1, AQU66705.1, AQU66799.1, AQU70882.1, AQU67210.1, AQU67709.1, AQU67789.1 -> Mixed, incl. Novobiocin biosynthesis, and Asparagine synthase
AQU64984.1, AQU70541.1, BBN63_07640, AQU68338.1, AQU71099.1, AQU71100.1, AQU70042.1, AQU70043.1, AQU70265.1, AQU71412.1, AQU70332.1, AQU70392.1, BBN63_34130, AQU70461.1 -> Mostly uncharacterized, incl. Amidohydrolase, and Lysylphosphatidylglycerol synthase TM region
AQU68338.1, AQU71099.1, AQU71100.1, AQU70042.1, AQU70043.1, AQU70332.1, AQU70392.1 -> Mixed, incl. Amidohydrolase, and Acid-amino acid ligase activity
AQU67785.1, AQU67786.1, AQU67787.1, AQU67788.1, AQU67790.1 -> DNA topoisomerase type II (double strand cut, ATP-hydrolyzing) activity, and Listeria monocytogenes entry into host cells
